Chromatin organisation > histone chaperone activities > HIRA histone chaperone complex > component UBN
Eragrostis curvula, MapMan bin assignment (PLAZA 5.0)

Identifier: 12.2.3.2
Parent bin: Chromatin organisation > histone chaperone activities > HIRA histone chaperone complex

Genes assigned to this bin (1):
- EJB05_18209
